MapMan bin: Coenzyme metabolism > chlorophyll metabolism > chlorophyll catabolism > chlorophyll b reductase complex > component NYC1
Species: Oryza sativa ssp. indica
Database: MapMan bin assignment (PLAZA 5.0)
Identifier: 7.13.2.4.1
Parent bin: Coenzyme metabolism > chlorophyll metabolism > chlorophyll catabolism > chlorophyll b reductase complex

Genes assigned to this bin (1):
- OsR498G0100466700.01
